Multi-process regulation > G-protein-dependent signalling > heterotrimeric G-protein complex > canonical component alpha (GPA)
Coffea canephora, MapMan bin assignment (PLAZA 5.0)

Identifier: 27.9.2.1
Parent bin: Multi-process regulation > G-protein-dependent signalling > heterotrimeric G-protein complex

Genes assigned to this bin (1):
- Cc08_g01040
